L-tryptophan biosynthesis in Paracoccus methylarcula

Class: Amino-acid biosynthesis. Proteins placed by automatic annotation (unreviewed entries).

Sub-pathway: L-tryptophan from chorismate
Step 1 of 5: anthranilate synthase (EC 4.1.3.27). Genes: trpE (A7A09_016825, A0A3R7SC30)
  chorismate + L-glutamine = anthranilate + pyruvate + L-glutamate + H(+) [RHEA:21732]
Step 2 of 5: anthranilate phosphoribosyltransferase (EC 2.4.2.18). Genes: trpD (A7A09_016855, A0A3R7M7U6)
  N-(5-phospho-beta-D-ribosyl)anthranilate + diphosphate = 5-phospho-alpha-D-ribose 1-diphosphate + anthranilate [RHEA:11768]
Step 3 of 5: phosphoribosylanthranilate isomerase (EC 5.3.1.24). Genes: trpF (A7A09_012620, A0A3R7Q287)
  N-(5-phospho-beta-D-ribosyl)anthranilate = 1-(2-carboxyphenylamino)-1-deoxy-D-ribulose 5-phosphate [RHEA:21540]
Step 4 of 5: indole-3-glycerol-phosphate synthase (EC 4.1.1.48). Genes: trpC (A7A09_018795, A0A3R7PN22)
  1-(2-carboxyphenylamino)-1-deoxy-D-ribulose 5-phosphate + H(+) = (1S,2R)-1-C-(indol-3-yl)glycerol 3-phosphate + CO2 + H2O [RHEA:23476]
Step 5 of 5: tryptophan synthase (EC 4.2.1.20). Genes: trpA (A7A09_012585, A0A422QW93), trpB (A7A09_012630, A0A422QWD2)
  (1S,2R)-1-C-(indol-3-yl)glycerol 3-phosphate + L-serine = D-glyceraldehyde 3-phosphate + L-tryptophan + H2O [RHEA:10532]
